A KEGG organism pathway
Organism: Methanospirillum purgamenti (Prokaryotes > Archaea > Methanobacteriota > Methanospirillum)
Genes are placed on KEGG's reference pathway by orthology. The organism may not use every step.

Reaction sequence 1:
1. alpha-D-Glucose => alpha-D-Glucose 6-phosphate. ATP + alpha-D-Glucose <=> ADP + alpha-D-Glucose 6-phosphate (R01786, EC 2.7.1.2). Catalysed by glucokinase: KHC33_02930.
2. alpha-D-Glucose 6-phosphate <=> D-Fructose 6-phosphate (R13199, EC 5.3.1.9). Catalysed by glucose-6-phosphate isomerase, archaeal: KHC33_03620.
3. D-Fructose 6-phosphate => D-Fructose 1,6-bisphosphate. ATP + D-Fructose 6-phosphate <=> ADP + D-Fructose 1,6-bisphosphate (R00756, EC 2.7.1.11). Catalysed by 6-phosphofructokinase 1: pfkA (KHC33_11615); ATP-dependent phosphofructokinase / diphosphate-dependent phosphofructokinase: KHC33_07450.
4. D-Fructose 1,6-bisphosphate <=> Glycerone phosphate + D-Glyceraldehyde 3-phosphate (R01068, EC 4.1.2.13). Catalysed by fructose-bisphosphate aldolase / 6-deoxy-5-ketofructose 1-phosphate synthase: KHC33_07445; fructose-bisphosphate aldolase / 2-amino-3,7-dideoxy-D-threo-hept-6-ulosonate synthase: KHC33_11765, KHC33_11770.
5. Glycerone phosphate <=> D-Glyceraldehyde 3-phosphate. D-Glyceraldehyde 3-phosphate <=> Glycerone phosphate (R01015, EC 5.3.1.1). Catalysed by triosephosphate isomerase (TIM): tpiA (KHC33_11810).
6. D-Glyceraldehyde 3-phosphate <=> 3-Phospho-D-glyceroyl phosphate. D-Glyceraldehyde 3-phosphate + Orthophosphate + NAD+ <=> 3-Phospho-D-glyceroyl phosphate + NADH + H+ (R01061, EC 1.2.1.59). Catalysed by glyceraldehyde-3-phosphate dehydrogenase (NAD(P)+) (phosphorylating): KHC33_16945. Alternatively: D-Glyceraldehyde 3-phosphate + Orthophosphate + NADP+ <=> 3-Phospho-D-glyceroyl phosphate + NADPH + H+ (R01063, EC 1.2.1.59). Catalysed by glyceraldehyde-3-phosphate dehydrogenase (NAD(P)+) (phosphorylating): KHC33_16945.
7. 3-Phospho-D-glyceroyl phosphate <=> 3-Phospho-D-glycerate. ATP + 3-Phospho-D-glycerate <=> ADP + 3-Phospho-D-glyceroyl phosphate (R01512, EC 2.7.2.3). Catalysed by phosphoglycerate kinase: KHC33_08095.
8. 3-Phospho-D-glycerate <=> 2-Phospho-D-glycerate. 2-Phospho-D-glycerate <=> 3-Phospho-D-glycerate (R01518, EC 5.4.2.11, 5.4.2.12). Catalysed by 2,3-bisphosphoglycerate-dependent phosphoglycerate mutase: gpmA (KHC33_16315); 2,3-bisphosphoglycerate-independent phosphoglycerate mutase: KHC33_12335.
9. 2-Phospho-D-glycerate <=> Phosphoenolpyruvate. 2-Phospho-D-glycerate <=> Phosphoenolpyruvate + H2O (R00658, EC 4.2.1.11). Catalysed by enolase 1/2/3: eno (KHC33_02485), eno (KHC33_11860).
10. Phosphoenolpyruvate => Pyruvate. ATP + Pyruvate <=> ADP + Phosphoenolpyruvate (R00200, EC 2.7.1.40). Catalysed by pyruvate kinase: pyk (KHC33_12245).

Further reactions:
  D-Fructose 1,6-bisphosphate => D-Fructose 6-phosphate. D-Fructose 1,6-bisphosphate + H2O <=> D-Fructose 6-phosphate + Orthophosphate (R00762, EC 3.1.3.11). Catalysed by fructose-1,6-bisphosphatase I: KHC33_08030.
  Pyruvate <=> Acetyl-CoA. 2 Reduced ferredoxin + Acetyl-CoA + CO2 + 2 H+ <=> 2 Oxidized ferredoxin + Pyruvate + CoA (R01196, EC 1.2.7.1, 1.2.7.11). Catalysed by pyruvate ferredoxin oxidoreductase alpha subunit: porA (KHC33_12310), porA (KHC33_16550); pyruvate ferredoxin oxidoreductase beta subunit: KHC33_12305, KHC33_16545; pyruvate ferredoxin oxidoreductase delta subunit: KHC33_12315, KHC33_16560; pyruvate ferredoxin oxidoreductase gamma subunit: KHC33_12320, KHC33_16555; 2-oxoglutarate/2-oxoacid ferredoxin oxidoreductase subunit alpha: KHC33_01930, KHC33_04635; 2-oxoglutarate/2-oxoacid ferredoxin oxidoreductase subunit beta: KHC33_01925, KHC33_04640.
  Enzyme N6-(dihydrolipoyl)lysine <=> Enzyme N6-(lipoyl)lysine. Enzyme N6-(dihydrolipoyl)lysine + NAD+ <=> Enzyme N6-(lipoyl)lysine + NADH + H+ (R07618, EC 1.8.1.4). Catalysed by dihydrolipoyl dehydrogenase: KHC33_03440.
  beta-D-Glucose => beta-D-Glucose 6-phosphate. ATP + beta-D-Glucose <=> ADP + beta-D-Glucose 6-phosphate (R01600, EC 2.7.1.2). Catalysed by glucokinase: KHC33_02930.
  alpha-D-Glucose 6-phosphate <=> beta-D-Glucose 6-phosphate (R02739, EC 5.3.1.9). Catalysed by glucose-6-phosphate isomerase, archaeal: KHC33_03620.
  alpha-D-Glucose 6-phosphate <=> beta-D-Fructose 6-phosphate (R02740, EC 5.3.1.9). Catalysed by glucose-6-phosphate isomerase, archaeal: KHC33_03620.
  D-Fructose 6-phosphate <=> D-Fructose 1,6-bisphosphate. Diphosphate + D-Fructose 6-phosphate <=> Orthophosphate + D-Fructose 1,6-bisphosphate (R00764, EC 2.7.1.90). Catalysed by ATP-dependent phosphofructokinase / diphosphate-dependent phosphofructokinase: KHC33_07450.
  Pyruvate <=> Phosphoenolpyruvate. ATP + Pyruvate + H2O <=> AMP + Phosphoenolpyruvate + Orthophosphate (R00199, EC 2.7.9.2). Catalysed by pyruvate, water dikinase: ppsA (KHC33_03560).
  Pyruvate <=> Phosphoenolpyruvate. ATP + Pyruvate + Orthophosphate <=> AMP + Phosphoenolpyruvate + Diphosphate (R00206, EC 2.7.9.1). Catalysed by pyruvate, orthophosphate dikinase: ppdK (KHC33_08415).
  Acetate => Acetyl-CoA. ATP + Acetate + CoA <=> AMP + Diphosphate + Acetyl-CoA (R00235, EC 6.2.1.1). Catalysed by acetyl-CoA synthetase: acs (KHC33_05830), acs (KHC33_08670), KHC33_10510, acs (KHC33_12530), KHC33_16565.
  D-Glucose 1-phosphate <=> alpha-D-Glucose 6-phosphate (R00959, EC 5.4.2.2). Catalysed by phosphomannomutase / phosphoglucomutase: glmM (KHC33_08080).

The pathway described above: Glycolysis / Gluconeogenesis - Methanospirillum purgamenti
KEGG pathway mrtj00010
Class: Metabolism > Carbohydrate metabolism

Modules complete in this genome:
  Glycolysis, core module involving three-carbon compounds (M00002)
  Glycolysis (Embden-Meyerhof pathway), glucose => pyruvate (M00001)
  Pyruvate oxidation, pyruvate => acetyl-CoA (M00307)
